TRNA-queuosine biosynthesis in Paenibacillus tyrphae

Class: tRNA modification. Proteins placed by automatic annotation (unreviewed entries).

Member: preQ1 synthase (EC 1.7.1.13). Genes: queF (ET33_18735, A0A081NXC7)
  7-aminomethyl-7-carbaguanine + 2 NADP(+) = 7-cyano-7-carbaguanine + 2 NADPH + 3 H(+) [RHEA:13409]
Member: tRNA-guanosine(34) preQ1 transglycosylase (EC 2.4.2.29). Genes: tgt (ET33_20245, A0A081NWV4)
  7-aminomethyl-7-carbaguanine + guanosine(34) in tRNA = 7-aminomethyl-7-carbaguanosine(34) in tRNA + guanine [RHEA:24104]
Member: S-adenosylmethionine:tRNA ribosyltransferase-isomerase (EC 2.4.99.17). Genes: queA (ET33_20240, A0A081NWV3)
  7-aminomethyl-7-carbaguanosine(34) in tRNA + S-adenosyl-L-methionine = epoxyqueuosine(34) in tRNA + adenine + L-methionine + 2 H(+) [RHEA:32155]
Member: epoxyqueuosine reductase (EC 1.17.99.6). Genes: queG (ET33_30345, A0A081NTW2)
  epoxyqueuosine(34) in tRNA + AH2 = queuosine(34) in tRNA + A + H2O [RHEA:32159]
